IMP biosynthesis via salvage pathway in Desulfonispora thiosulfatigenes DSM 11270

Class: Purine metabolism. Proteins placed by automatic annotation (unreviewed entries).

Sub-pathway: IMP from hypoxanthine
Step 1 of 1: hypoxanthine phosphoribosyltransferase (EC 2.4.2.8). Genes: SAMN00017405_2196 (A0A1W1VDK2)
  GMP + diphosphate = guanine + 5-phospho-alpha-D-ribose 1-diphosphate [RHEA:25424]
  IMP + diphosphate = hypoxanthine + 5-phospho-alpha-D-ribose 1-diphosphate [RHEA:17973]
